# Vibrio cholerae infection - Aeromonas encheleia
KEGG pathway ael05110
Organism: Aeromonas encheleia (Prokaryotes > Bacteria > other Gammaproteobacteria > Aeromonas)
Projected from a reference pathway through KEGG orthologs, so not all of it need apply to this organism.
Class: Human Diseases > Infectious disease: bacterial

Cholera toxin (CTX) is one of the main virulence factors of Vibrio cholerae. Once secreted, CTX B-chain (CTXB) binds to ganglioside GM1 on the surface of the host's cells. After binding takes place, the entire CTX complex is carried from plasma membrane (PM) to endoplasmic reticulum (ER). In the ER, the A-chain (CTXA) is recognized by protein disulfide isomerase (PDI), unfolded, and delivered to the membrane where the membrane-associated ER-oxidase, Ero1, oxidizes PDI to release the CTXA into the protein-conducting channel, Sec61. CTXA is then retro-translocated to the cytosol and induces water and electrolyte secretion by increasing cAMP levels via adenylate cyclase (AC) to exert toxicity. Other than CTX, Vibrio cholerae generates several toxins that are perilous to eukaryotic cells. Zonula occludens toxin (ZOT) causes tight junction disruption through protein kinase C-dependent actin polymerization. RTX toxin (RtxA) causes actin depolymerization by covalently cross-linking actin monomers into dimers, trimers, and higher multimers. Vibrio cholerae cytolysin (VCC) is an important pore-forming toxin. The assembly of VCC anion channels in cells cause vacuolization and lysis.

Genes:
- nprV (NCTC12917_00828): elastase [K08604; EC 3.4.24.25]
- NCTC12917_02129: phage protein [K10952]
- zot (NCTC12917_02128): Zonular occludens toxin [K10954]
- gbpA (NCTC12917_00681): N-acetylglucosamine-binding protein A [K21712]
